A KEGG organism pathway
Organism: Watersipora subatra (red ripple bryozoan) (Eukaryotes > Animals > other Protostomes > Bryozoa)
The steps and any description are KEGG's general ones. This genome's genes are matched to them by orthology.
Only part of this genome's gene assignments is listed here.

[Genes]
* 137394887: flap endonuclease-1 [K04799; EC 3.1.-.-]

The pathway described above: Non-homologous end-joining - Watersipora subatra (red ripple bryozoan)
KEGG pathway wsb03450
Class: Genetic Information Processing > Replication and repair
